Organism: Caldimonas brevitalea. Proteins placed by automatic annotation (unreviewed entries).

Sub-pathway: L-threonine from L-aspartate
Step 1 of 5: aspartate kinase (EC 2.7.2.4). Genes: lysC (AAW51_1981, A0A0G3BH42)
  L-aspartate + ATP = 4-phospho-L-aspartate + ADP [RHEA:23776]
Step 2 of 5: aspartate-semialdehyde dehydrogenase (EC 1.2.1.11). Genes: asd (AAW51_1587, A0A0G3BJZ7)
  L-aspartate 4-semialdehyde + phosphate + NADP(+) = 4-phospho-L-aspartate + NADPH + H(+) [RHEA:24284]
Step 4 of 5: homoserine kinase (EC 2.7.1.39). Genes: thrB2 (AAW51_3853, A0A0G3BM78)
  L-homoserine + ATP = O-phospho-L-homoserine + ADP + H(+) [RHEA:13985]

Not placed at a step:
Other members. Genes: AAW51_2360 (A0A0G3BNX3)

Pathway: L-threonine biosynthesis (amino-acid biosynthesis) in Caldimonas brevitalea.
